Ligand: ephb3a
Organism: Danio rerio

Receptors in cell-cell communication lists:
efna4: listed by ConnectomeDB2025; inferred from the human pair; PMID 22568954
efnb1: listed by ConnectomeDB2025; inferred from the human pair; PMID 22568954
efnb2a (Ephrin-B2a): listed by ConnectomeDB2025; inferred from the human pair; PMID 22568954, 38426726
efnb3b: listed by ConnectomeDB2025; inferred from the human pair; PMID 22568954, 38426726